Araha.5006s0016 targets
Arabidopsis halleri, PlantRegMap

Method: promoter scan with the factor's binding motif, no further support

Genes with the motif in their promoter (383):
Araha.0028s0010 Araha.0049s0006 Araha.0091s0011 Araha.0387s0001 Araha.0393s0002 Araha.0443s0004 Araha.0447s0001 Araha.0482s0005 Araha.0503s0006 Araha.0550s0016 Araha.0626s0004 Araha.0626s0005 Araha.0643s0001 Araha.0838s0012 Araha.0897s0004 Araha.0993s0003 Araha.0993s0004 Araha.10007s0005 Araha.10007s0011 Araha.10072s0004 Araha.10191s0004 Araha.10191s0005 Araha.10214s0001 Araha.10230s0003 Araha.10536s0003
Araha.1084s0020 Araha.1084s0028 Araha.10862s0007 Araha.1089s0014 Araha.11107s0002 Araha.1130s0001 Araha.1146s0003 Araha.11492s0005 Araha.11492s0006 Araha.11492s0007 Araha.11523s0004 Araha.1153s0005 Araha.11715s0002 Araha.11745s0001 Araha.11756s0373 Araha.11756s0375 Araha.11952s0007 Araha.1196s0003 Araha.12163s0001 Araha.12168s0004 Araha.12204s0001 Araha.12210s0011 Araha.12375s0001 Araha.12619s0012 Araha.1272s0007
Araha.12732s0010 Araha.12776s0014 Araha.12798s0019 Araha.12798s0020 Araha.12834s0003 Araha.12870s0001 Araha.13048s0002 Araha.13116s0004 Araha.13143s0002 Araha.1329s0013 Araha.13412s0004 Araha.13419s0001 Araha.13437s0006 Araha.13488s0001 Araha.13820s0002 Araha.13937s0003 Araha.14089s0002 Araha.14143s0001 Araha.14169s0020 Araha.14319s0010 Araha.14411s0002 Araha.14430s0001 Araha.14463s0001 Araha.14540s0008 Araha.14754s0006
Araha.14782s0003 Araha.1523s0002 Araha.15288s0002 Araha.15294s0004 Araha.1545s0003 Araha.15521s0010 Araha.15521s0011 Araha.15805s0013 Araha.15891s0003 Araha.15929s0003 Araha.1597s0001 Araha.1610s0005 Araha.1610s0023 Araha.1615s0020 Araha.16220s0012 Araha.1623s0003 Araha.16265s0003 Araha.16313s0005 Araha.16361s0003 Araha.1658s0002 Araha.16716s0002 Araha.16726s0001 Araha.17156s0003 Araha.17222s0001 Araha.17376s0002
Araha.17420s0005 Araha.17454s0008 Araha.17479s0002 Araha.17647s0003 Araha.17789s0001 Araha.1782s0002 Araha.1786s0010 Araha.1790s0008 Araha.18004s0005 Araha.18038s0001 Araha.18278s0010 Araha.18479s0002 Araha.18479s0010 Araha.18479s0011 Araha.18479s0016 Araha.1853s0012 Araha.18631s0002 Araha.1871s0006 Araha.1871s0011 Araha.1906s0009 Araha.1906s0012 Araha.1918s0006 Araha.19245s0005 Araha.19779s0002 Araha.20125s0001
Araha.2050s0002 Araha.2056s0007 Araha.20697s0002 Araha.20765s0008 Araha.20800s0008 Araha.21010s0012 Araha.21076s0001 Araha.2125s0004 Araha.2133s0006 Araha.2135s0001 Araha.21362s0006 Araha.2152s0013 Araha.21982s0001 Araha.22206s0006 Araha.22287s0009 Araha.2280s0003 Araha.2297s0001 Araha.2301s0002 Araha.2306s0006 Araha.2309s0002 Araha.23444s0004 Araha.23593s0005 Araha.2389s0009 Araha.24258s0001 Araha.24282s0001
Araha.24337s0007 Araha.2466s0002 Araha.2474s0004 Araha.2474s0013 Araha.24857s0003 Araha.2490s0009 Araha.24952s0003 Araha.24955s0002 Araha.25051s0004 Araha.2519s0001 Araha.2519s0002 Araha.25322s0001 Araha.25395s0001 Araha.25833s0003 Araha.2584s0001 Araha.2637s0011 Araha.26827s0001 Araha.26827s0002 Araha.2717s0008 Araha.27401s0002 Araha.27603s0005 Araha.27627s0001 Araha.27768s0002 Araha.27797s0005 Araha.27810s0001
Araha.28070s0001 Araha.28070s0005 Araha.2813s0002 Araha.2817s0001 Araha.28276s0005 Araha.28287s0001 Araha.2867s0009 Araha.2878s0013 Araha.2888s0001 Araha.28901s0002 Araha.28943s0010 Araha.28944s0006 Araha.29072s0002 Araha.29206s0002 Araha.29378s0001 Araha.29452s0001 Araha.29452s0002 Araha.29475s0004 Araha.30022s0008 Araha.30043s0006 Araha.30382s0001 Araha.3055s0002 Araha.3066s0001 Araha.30744s0001 Araha.30885s0001
Araha.3093s0023 Araha.3134s0023 Araha.3152s0002 Araha.3152s0003 Araha.31673s0016 Araha.31673s0018 Araha.33550s0004 Araha.33603s0001 Araha.33632s0001 Araha.3403s0035 Araha.3403s0047 Araha.3415s0009 Araha.3415s0010 Araha.3449s0008 Araha.3450s0003 Araha.3451s0012 Araha.35369s0001 Araha.3539s0002 Araha.3539s0015 Araha.3539s0022 Araha.3539s0023 Araha.35795s0001 Araha.3595s0008 Araha.35975s0006 Araha.3597s0016
Araha.36352s0002 Araha.36362s0004 Araha.36760s0001 Araha.36777s0001 Araha.3809s0004 Araha.3809s0008 Araha.3837s0011 Araha.3837s0014 Araha.3837s0015 Araha.38650s0006 Araha.39510s0001 Araha.40049s0004 Araha.4010s0003 Araha.4020s0003 Araha.4041s0001 Araha.41233s0001 Araha.41597s0002 Araha.4168s0005 Araha.4189s0006 Araha.42200s0001 Araha.4229s0004 Araha.4262s0011 Araha.4353s0013 Araha.43567s0002 Araha.4433s0004
Araha.44509s0001 Araha.44658s0002 Araha.44660s0003 Araha.44776s0001 Araha.4531s0005 Araha.4538s0021 Araha.4538s0027 Araha.46068s0001 Araha.4629s0015 Araha.4654s0003 Araha.4660s0004 Araha.4706s0002 Araha.4706s0003 Araha.4706s0040 Araha.47425s0001 Araha.4744s0008 Araha.4815s0002 Araha.4834s0005 Araha.4857s0003 Araha.4860s0008 Araha.4860s0009 Araha.4866s0005 Araha.4866s0006 Araha.49047s0002 Araha.49072s0001
Araha.4949s0002 Araha.49774s0001 Araha.49920s0001 Araha.5002s0003 Araha.50239s0001 Araha.5039s0003 Araha.5144s0007 Araha.51711s0001 Araha.51855s0001 Araha.52215s0002 Araha.52512s0003 Araha.5305s0001 Araha.5533s0002 Araha.5540s0006 Araha.5541s0004 Araha.55561s0001 Araha.5597s0011 Araha.56292s0001 Araha.5644s0009 Araha.5658s0009 Araha.56889s0001 Araha.5712s0001 Araha.57280s0001 Araha.5777s0002 Araha.57783s0001
Araha.58074s0005 Araha.58161s0001 Araha.5836s0002 Araha.5854s0001 Araha.5854s0002 Araha.58635s0001 Araha.5865s0002 Araha.5865s0003 Araha.58853s0002 Araha.5903s0004 Araha.5988s0002 Araha.6074s0002 Araha.6095s0006 Araha.6120s0005 Araha.6121s0004 Araha.6161s0005 Araha.6161s0006 Araha.61646s0001 Araha.61646s0002 Araha.61720s0001 Araha.6213s0001 Araha.62479s0001 Araha.6329s0001 Araha.6410s0001 Araha.6467s0015
Araha.6551s0004 Araha.6605s0003 Araha.6605s0004 Araha.6675s0002 Araha.67621s0002 Araha.6774s0001 Araha.6793s0007 Araha.67978s0002 Araha.67978s0003 Araha.68329s0001 Araha.68423s0001 Araha.68918s0001 Araha.69372s0001 Araha.69910s0001 Araha.7188s0005 Araha.7188s0010 Araha.7206s0004 Araha.7305s0001 Araha.7377s0002 Araha.7505s0004 Araha.7691s0001 Araha.7691s0002 Araha.7809s0003 Araha.7812s0002 Araha.7837s0004
Araha.7837s0021 Araha.7894s0005 Araha.7955s0013 Araha.8306s0004 Araha.8337s0001 Araha.8386s0003 Araha.8409s0002 Araha.8409s0006 Araha.8409s0011 Araha.8450s0001 Araha.8477s0001 Araha.8553s0005 Araha.8614s0012 Araha.8671s0004 Araha.8689s0010 Araha.8689s0013 Araha.8818s0007 Araha.8919s0009 Araha.9031s0003 Araha.9061s0002 Araha.9182s0003 Araha.9197s0001 Araha.9206s0004 Araha.9214s0003 Araha.9274s0008
Araha.9361s0003 Araha.9447s0001 Araha.9462s0006 Araha.9507s0014 Araha.9743s0004 Araha.9766s0001 Araha.9852s0007 Araha.9974s0005
